Biosynthesis of various plant secondary metabolites - Meiothermus taiwanensis
KEGG pathway mtai00999
Organism: Meiothermus taiwanensis (Prokaryotes > Bacteria > Deinococcota > Meiothermus)
Derived from the reference map by orthology, which does not show that the pathway is active here.
Class: Metabolism > Biosynthesis of other secondary metabolites

Reactions:
- L-Methionine => S-Adenosyl-L-methionine. Orthophosphate + Diphosphate + S-Adenosyl-L-methionine <=> ATP + L-Methionine + H2O (R00177, EC 2.5.1.6). Catalysed by S-adenosylmethionine synthetase: Mtai_v1c22490.
- cis-beta-D-Glucosyl-2-hydroxycinnamate => cis-2-Hydroxycinnamate. cis-beta-D-Glucosyl-2-hydroxycinnamate + H2O <=> cis-2-Hydroxycinnamate + D-Glucose (R04998, EC 3.2.1.21). Catalysed by beta-glucosidase: Mtai_v1c25580, Mtai_v1c18610.
